A KEGG organism pathway
Organism: Cupriavidus nantongensis (Prokaryotes > Bacteria > Betaproteobacteria > Cupriavidus)
The steps and any description are KEGG's general ones. This genome's genes are matched to them by orthology.

Reaction sequence 1:
1) 3-Phospho-D-glycerate => 3-Phosphonooxypyruvate. 3-Phospho-D-glycerate + NAD+ <=> 3-Phosphonooxypyruvate + NADH + H+ (R01513, EC 1.1.1.95). Catalysed by D-3-phosphoglycerate dehydrogenase / 2-oxoglutarate reductase: A2G96_24040, A2G96_29000, A2G96_00985.
2) 3-Phosphonooxypyruvate => O-Phospho-L-serine. O-Phospho-L-serine + 2-Oxoglutarate <=> 3-Phosphonooxypyruvate + L-Glutamate (R04173, EC 2.6.1.52). Catalysed by phosphoserine aminotransferase: A2G96_05060.
3) O-Phospho-L-serine => L-Serine. O-Phospho-L-serine + H2O <=> L-Serine + Orthophosphate (R00582, EC 3.1.3.3). Catalysed by phosphoserine phosphatase: A2G96_10335.

Reaction sequence 2 (genes listed for only part of it):
1) Glycine => L-Serine. 5,10-Methylenetetrahydrofolate + Glycine + H2O <=> Tetrahydrofolate + L-Serine (R00945, EC 2.1.2.1). Catalysed by glycine hydroxymethyltransferase: glyA (A2G96_18005).
2) L-Serine => Hydroxypyruvate. L-Serine + Glyoxylate <=> Hydroxypyruvate + Glycine (R00588, EC 2.6.1.45). Catalysed by alanine-glyoxylate transaminase / serine-glyoxylate transaminase / serine-pyruvate transaminase: A2G96_27940.
3) Hydroxypyruvate => D-Glycerate. Reaction R01388. No gene is listed for this step.
4) D-Glycerate => 2-Phospho-D-glycerate. D-Glycerate + ATP <=> 2-Phospho-D-glycerate + ADP (R08572, EC 2.7.1.165). Catalysed by glycerate 2-kinase: A2G96_00435, A2G96_03560.
5) 2-Phospho-D-glycerate <=> Phosphoenolpyruvate. 2-Phospho-D-glycerate <=> Phosphoenolpyruvate + H2O (R00658, EC 4.2.1.11). Catalysed by enolase 1/2/3: eno (A2G96_06960).
6) Phosphoenolpyruvate => Oxaloacetate. Orthophosphate + Oxaloacetate <=> H2O + Phosphoenolpyruvate + CO2 (R00345, EC 4.1.1.31). Catalysed by phosphoenolpyruvate carboxylase: A2G96_18330.
7) Oxaloacetate => (S)-Malate. (S)-Malate + NAD+ <=> Oxaloacetate + NADH + H+ (R00342, EC 1.1.1.37). Catalysed by malate dehydrogenase: A2G96_16405.
8) (S)-Malate => L-Malyl-CoA. Reaction R01256. No gene is listed for this step.
9) L-Malyl-CoA => Glyoxylate. Reaction R00473. No gene is listed for this step.
10) Glyoxylate => Glycine. Reaction R00588 (A2G96_27940), as in step 2 of reaction sequence 2.

Reaction sequence 3 (genes listed for only part of it):
1) Formaldehyde => Glycerone. Reaction R01440. No gene is listed for this step.
2) Glycerone => Glycerone phosphate. Reaction R01011. No gene is listed for this step.
3) Glycerone phosphate <=> D-Fructose 1,6-bisphosphate. D-Fructose 1,6-bisphosphate <=> Glycerone phosphate + D-Glyceraldehyde 3-phosphate (R01068, EC 4.1.2.13). Catalysed by fructose-bisphosphate aldolase, class I: A2G96_22400; fructose-bisphosphate aldolase, class II: A2G96_04000.
4) D-Fructose 1,6-bisphosphate => D-Fructose 6-phosphate. D-Fructose 1,6-bisphosphate + H2O <=> D-Fructose 6-phosphate + Orthophosphate (R00762, EC 3.1.3.11). Catalysed by fructose-1,6-bisphosphatase I: A2G96_05995.

Further reactions:
  Acetate <=> Acetyl phosphate. ATP + Acetate <=> ADP + Acetyl phosphate (R00315, EC 2.7.2.1). Catalysed by acetate kinase: A2G96_04400, A2G96_08775.
  Acetyl phosphate <=> Acetyl-CoA. Acetyl-CoA + Orthophosphate <=> CoA + Acetyl phosphate (R00230, EC 2.3.1.8). Catalysed by phosphate acetyltransferase: A2G96_24685, A2G96_04405.
  Acetate <=> Acetyl-CoA. ATP + Acetate + CoA <=> AMP + Diphosphate + Acetyl-CoA (R00235, EC 6.2.1.1). Catalysed by acetyl-CoA synthetase: A2G96_15865, A2G96_27240, A2G96_07000.
  (2R)-3-Sulfolactate => 3-Sulfopyruvate. (2R)-3-Sulfolactate + NAD+ <=> 3-Sulfopyruvate + NADH + H+ (R07136, EC 1.1.1.37). Catalysed by malate dehydrogenase: A2G96_16405.
  L-Serine => 5,10-Methylenetetrahydromethanopterin. L-Serine + 5,6,7,8-Tetrahydromethanopterin <=> 5,10-Methylenetetrahydromethanopterin + Glycine + H2O (R09099, EC 2.1.2.1). Catalysed by glycine hydroxymethyltransferase: glyA.
  2-Phospho-D-glycerate <=> 3-Phospho-D-glycerate (R01518, EC 5.4.2.11). Catalysed by 2,3-bisphosphoglycerate-dependent phosphoglycerate mutase: gpmA (A2G96_02795); 2,3-bisphosphoglycerate-dependent phosphoglycerate mutase: A2G96_03635.
  Formate => CO2. Formate + NAD+ <=> H+ + CO2 + NADH (R00519, EC 1.17.1.9). Catalysed by formate dehydrogenase major subunit: A2G96_18420, A2G96_25105, A2G96_04365; formate dehydrogenase iron-sulfur subunit: A2G96_18415, A2G96_04360; formate dehydrogenase subunit delta: A2G96_04375; formate dehydrogenase subunit gamma: A2G96_18405, A2G96_04355; formate dehydrogenase beta subunit: A2G96_25100.
  Pyruvate => Phosphoenolpyruvate. ATP + Pyruvate + H2O <=> AMP + Phosphoenolpyruvate + Orthophosphate (R00199, EC 2.7.9.2). Catalysed by pyruvate, water dikinase: A2G96_13875.
  S-(Hydroxymethyl)glutathione => S-Formylglutathione. S-(Hydroxymethyl)glutathione + NAD+ <=> S-Formylglutathione + NADH + H+ (R06983, EC 1.1.1.284). Catalysed by S-(hydroxymethyl)glutathione dehydrogenase / alcohol dehydrogenase: A2G96_23015, A2G96_30435.
  S-Formylglutathione => Formate. S-Formylglutathione + H2O <=> Formate + Glutathione (R00527, EC 3.1.2.12). Catalysed by S-formylglutathione hydrolase: A2G96_26635.

Name of this pathway: Methane metabolism - Cupriavidus nantongensis
KEGG pathway cnan00680
Class: Metabolism > Energy metabolism

Methane is metabolized principally by methanotrophs and methanogens in the global carbon cycle. Methanotrophs consume methane as the only source of carbon, while methanogens produce methane as a metabolic byproduct. Methylotrophs, which are microorganisms that can obtain energy for growth by oxidizing one-carbon compounds, such as methanol and methane, are situated between methanotrophs and methanogens. Methanogens can obtain energy for growth by converting a limited number of substrates to methane under anaerobic conditions. Three types of methanogenic pathways are known: CO2 to methane, methanol to methane, and acetate to methane. Methanogens use 2-mercaptoethanesulfonate (CoM; coenzyme M) as the terminal methyl carrier in methanogenesis and have four enzymes for CoM biosynthesis. Coenzyme B-Coenzyme M heterodisulfide reductase (Hdr), requiring for the final reaction steps of methanogenic pathway, is divided into two types: cytoplasmic HdrABC in most methanogens and membrane-bound HdrED in Methanosarcina species. In methanotrophs and methyltrophs methane is oxidized to form formaldehyde, which is at the diverging point for further oxidation to CO2 for energy source and assimilation for biosynthesis. There are three pathways that convert formaldehyde to C2 or C3 compounds: serine pathway, ribulose monophosphate pathway, and xylulose monophosphate pathway. The first two pathways are found in prokaryotes and the third is found in yeast. As a special case of methylotrophs, various amines can be used as carbon sources in trimethylamine metabolism.

Modules complete in this genome:
  Serine biosynthesis, glycerate-3P => serine (M00020)
